Organism: Butyricicoccus pullicaecorum 1.2. Proteins placed by automatic annotation (unreviewed entries).

Member: 6-carboxytetrahydropterin synthase (EC 4.1.2.50). Genes: HMPREF1526_02227 (R8VTW0)
  7,8-dihydroneopterin 3'-triphosphate + H2O = 6-carboxy-5,6,7,8-tetrahydropterin + triphosphate + acetaldehyde + 2 H(+) [RHEA:27966]

Pathway: 7-cyano-7-deazaguanine biosynthesis (purine metabolism) in Butyricicoccus pullicaecorum 1.2.
